# Carbohydrate metabolism > nucleotide sugar biosynthesis > UDP-D-glucose 4-epimerase

Organism: Malus domestica
Source: MapMan bin assignment (PLAZA 5.0)

Genes assigned to this bin (3):
- MD04G1064600
- MD06G1108600
- MD14G1129500

Identifier: 3.13.8
Parent bin: Carbohydrate metabolism > nucleotide sugar biosynthesis
